Pathway: beta-Lactam resistance - Methylacidiphilum caldifontis
KEGG pathway mcao01501
Organism: Methylacidiphilum caldifontis (Prokaryotes > Bacteria > Verrucomicrobiota > Methylacidiphilum)
The steps and any description are KEGG's general ones. This genome's genes are matched to them by orthology.
Class: Human Diseases > Drug resistance: antimicrobial

[Interactions and regulation (reference wiring, genes placed by orthology)]
beta-Lactam antibiotics inhibits mrdA, IT6_10310 [ftsI] and IT6_09905 [tolC]/IT6_10395 [tolC].
beta-Lactam antibiotics indirectly activates IT6_01535 [oppA]/IT6_08235 [oppB]/IT6_08230 [oppC].
IT6_01535 [oppA]/IT6_08235 [oppB]/IT6_08230 [oppC] indirectly activates IT6_08725 [nagZ].

[Genes]
IT6_08725: glycoside hydrolase family 3 protein [K01207; EC 3.2.1.52]
IT6_01535: peptide ABC transporter substrate-binding protein [K15580]
IT6_08235: ABC transporter permease [K15581]
IT6_08230: ABC transporter permease [K15582]
IT6_09905: TolC family outer membrane protein [K12340]
IT6_10395: TolC family protein [K12340]
mrdA (IT6_08850): penicillin-binding protein 2 [K05515; EC 3.4.16.4]
IT6_10310: penicillin-binding protein 2 [K03587; EC 3.4.16.4]
